Cobalamine/B12 biosynthesis in Dehalobacter CF

Genome GCF_000305815.1 (Clostridia); 19 of 24 orthologous groups present.

- CysG, Uroporphyrinogen-III C-methyltransferase (COG0007; EC 2.1.1.107): DCF50_RS14465 (WP_015044966.1, 499 aa)
- CobF, Precorrin-2 methylase (COG2243; EC 2.1.1.130): DCF50_RS14500 (WP_015044973.1, 233 aa)
- CobJ, Precorrin-3B methylase (COG1010; EC 2.1.1.131): DCF50_RS14480 (WP_034379285.1, 242 aa)
- CobM, Precorrin-4 methylase (COG2875; EC 2.1.1.133;EC 2.1.1.271): DCF50_RS14495 (WP_015044972.1, 261 aa)
- CobK, Precorrin-6x reductase (COG2099; EC 1.3.1.54): DCF50_RS14475 (WP_015044968.1, 443 aa)
- CobL, Precorrin-6B methylase 1 (COG2241; EC 2.1.1.132): DCF50_RS14445 (WP_015045414.1, 422 aa)
- CobL, Precorrin-6B methylase 2 (COG2242; EC 2.1.1.132): DCF50_RS14445 (WP_015045414.1, 422 aa)
- CobH, Precorrin-8X methylmutase CbiC/CobH (COG2082; EC 5.4.99.61): DCF50_RS14440 (WP_015044961.1, 208 aa)
- CobB, Cobyrinic acid a,c-diamide synthase (COG1797; EC 6.3.5.9;EC6.3.5.11): DCF50_RS03970 (WP_193352146.1, 456 aa)
- BtuR, ATP:corrinoid adenosyltransferase (COG2109; EC 2.5.1.17): DCF50_RS03925 (WP_015042811.1, 176 aa)
- CobQ, Cobyric acid synthase (COG1492; EC 6.3.5.10): DCF50_RS03930 (WP_015042812.1, 503 aa)
- CbiB, Cobalamin biosynthesis protein CobD/CbiB (COG1270; EC 6.3.1.10): DCF50_RS03945 (WP_015042815.1, 322 aa)
- CobU, Adenosyl cobinamide kinase/adenosyl cobinamide phosphate guanylyltransferase (COG2087; EC 2.7.7.62;EC 2.7.1.156): DCF50_RS03965 (WP_015042819.1, 184 aa)
- CobS, Cobalamin synthase CobS (adenosylcobinamide-GDP ribazoletransferase) (COG0368; EC 2.7.8.26): DCF50_RS03960 (WP_015042818.1, 257 aa)
- SirB, Sirohydrochlorin ferrochelatase (COG2138; EC 4.99.1.3): DCF50_RS14450 (WP_015044963.1, 131 aa)
- CbiG, Cobalt-precorrin 5A hydrolase (COG2073; EC 3.7.1.12): DCF50_RS14490 (WP_015044971.1, 352 aa)
- CbiD, Cobalt-precorrin-5B methyltransferase (COG1903; EC 2.1.1.195): DCF50_RS06165 (WP_015043259.1, 375 aa), DCF50_RS14505 (WP_015044974.1, 398 aa)
- CobT, NaMN:DMB phosphoribosyltransferase (COG2038; EC 2.4.2.21): DCF50_RS03405 (WP_015042707.1, 372 aa)
- CbiZ, Adenosylcobinamide hydrolase (COG1865; EC 3.5.1.90): DCF50_RS13020 (WP_015044670.1, 398 aa)
Not found in this genome: CobN (COG1429), CobT2 (COG4547), PduO (COG2096), CobY (COG2266), CbiK (COG4822)
